Ubiquinone and other terpenoid-quinone biosynthesis in Bifidobacterium pseudocatenulatum ERR1203976
Subsystem of AGORA2 Bifidobacterium pseudocatenulatum ERR1203976, a genome-scale metabolic model of Bifidobacterium pseudocatenulatum ERR1203976, version 2.01. It holds 18 reactions.

1. Chorismate pyruvate lyase (CHRPL), EC 4.1.3.40
   chorismate => 4-hydroxybenzoate + Pyruvate  (cytosol)

2. Hydroxybenzoate octaprenyltransferase (HBZOPT), EC 2.5.1.39
   4-hydroxybenzoate + all-trans-Octaprenyl diphosphate => 3-Octaprenyl-4-hydroxybenzoate + Diphosphate  (cytosol)

3. Octaprenyl-hydroxybenzoate decarboxylase (OPHBDC), EC 4.1.1.-
   3-Octaprenyl-4-hydroxybenzoate + H+ => 2-Octaprenylphenol + CO2  (cytosol)

4. 2-Octaprenylphenol hydroxylase (anaerobic) (OPHHX3)
   2-Octaprenylphenol + 2 ATP + 3 H2O + NAD+ => 2-Octaprenyl-6-hydroxyphenol + 2 ADP + 3 H+ + NADH + 2 phosphate  (cytosol)

5. 2-octaprenyl-6-hydroxyphenol methylase (OHPHM), EC 2.1.1.222, 2.1.1.64
   2-Octaprenyl-6-hydroxyphenol + S-Adenosyl-L-methionine => 2-Octaprenyl-6-methoxyphenol + S-Adenosyl-L-homocysteine + H+  (cytosol)

6. 2-octaprenyl-6-methoxyphenol hydroxylase (anaerobic) (OMPHHX3), EC 1.14.13.-
   2-Octaprenyl-6-methoxyphenol + 2 ATP + 3 H2O + NAD+ => 2-Octaprenyl-6-methoxy-1,4-benzoquinol + 2 ADP + 3 H+ + NADH + 2 phosphate  (cytosol)

7. 2-Octaprenyl-6-methoxy-benzoquinol methylase (OMBZLM), EC 2.1.1.201
   2-Octaprenyl-6-methoxy-1,4-benzoquinol + S-Adenosyl-L-methionine => 2-Octaprenyl-3-methyl-6-methoxy- 1,4-benzoquinol + S-Adenosyl-L-homocysteine + H+  (cytosol)

8. 2-Octaprenyl-3-methyl-6-methoxy-1,4-benzoquinol hydroxylase (anaerobic) (OMMBLHX3), EC 1.14.13.-
   2-Octaprenyl-3-methyl-6-methoxy- 1,4-benzoquinol + 2 ATP + 3 H2O + NAD+ => 2-Octaprenyl-3-methyl-5-hydroxy-6-methoxy-1,4-benzoquinol + 2 ADP + 3 H+ + NADH + 2 phosphate  (cytosol)

9. 3-Dimethylubiquinonol 3-methyltransferase (DMQMT), EC 2.1.1.64
   2-Octaprenyl-3-methyl-5-hydroxy-6-methoxy-1,4-benzoquinol + S-Adenosyl-L-methionine => S-Adenosyl-L-homocysteine + H+ + Ubiquinol-8  (cytosol)

10. S-adenosylmethione:2-demthylmenaquinone methyltransferase (menaquinone 7), reversed (AMMQT7rev), EC 2.1.1.163
   S-Adenosyl-L-homocysteine + H+ + Menaquinone 7 => 2-Demethylmenaquinone 7 + S-Adenosyl-L-methionine  (cytosol)

11. 1,4-dihydroxy-2-naphthoate polyprenyltransferase (DHNAOT7), EC 2.5.1.74
   2-Demethylmenaquinone 7 + CO2 + NADH + Diphosphate => 1,4-Dihydroxy-2-naphthoate + all-trans-Heptaprenyl diphosphate + NAD+  (cytosol)

12. 1,4-dihydroxy-2-naphthoate octaprenyltransferase (DHNAOT4), EC 2.5.1.74
   1,4-Dihydroxy-2-naphthoate + H+ + all-trans-Octaprenyl diphosphate => 2-Demethylmenaquinol 8 + CO2 + Diphosphate  (cytosol)

13. S-adenosylmethione:2-demthylmenaquinole methyltransferase (menaquinone 8) (AMMQLT8), EC 2.1.1.163
   2-Demethylmenaquinol 8 + S-Adenosyl-L-methionine => S-Adenosyl-L-homocysteine + H+ + Menaquinol 8  (cytosol)

14. 2 succinyl 6 hydroxy 2 4 cyclohexadiene 1 carboxylate synthase (2S6HCC), EC 4.2.99.20, 2.2.1.9
   2-Oxoglutarate + H+ + Isochorismate <=> 2-Succinyl-6-hydroxy-2,4-cyclohexadiene-1-carboxylate + CO2 + Pyruvate  (cytosol)

15. O-succinylbenzoate-CoA synthase (SUCBZS), EC 4.2.1.-
   2-Succinyl-6-hydroxy-2,4-cyclohexadiene-1-carboxylate => H2O + o-Succinylbenzoate  (cytosol)

16. o-succinylbenzoate-CoA ligase (SUCBZL), EC 6.2.1.26
   ATP + CoA + o-Succinylbenzoate => AMP + Diphosphate + O-Succinylbenzoyl-CoA  (cytosol)

17. naphthoate synthase (NPHS), EC 4.1.3.36
   O-Succinylbenzoyl-CoA => CoA + 1,4-Dihydroxy-2-naphthoate  (cytosol)

18. isochorismate synthase (ICHORS), EC 5.4.99.6
   chorismate <=> Isochorismate  (cytosol)